MapMan bin: Cytoskeleton organisation > actin and tubulin folding > Prefoldin co-chaperone complex > component PFD1
Species: Fragaria vesca
Database: MapMan bin assignment (PLAZA 5.0)
Identifier: 20.3.2.1
Parent bin: Cytoskeleton organisation > actin and tubulin folding > Prefoldin co-chaperone complex

Genes assigned to this bin (1):
- FvH4_4g05950
